RNA biosynthesis > RNA polymerase II-dependent transcription > transcription termination > helicase (SEN1)
Trochodendron aralioides, MapMan bin assignment (PLAZA 5.0)

Identifier: 15.3.6.1
Parent bin: RNA biosynthesis > RNA polymerase II-dependent transcription > transcription termination

Genes assigned to this bin (1):
- TAR626G1930
